2584944.3 (emmamglass/ProbioticsAndWomensHealth): Fluorobenzoate degradation
Organism: Sutterella faecalis
7 reactions and 4 genes.
The model file names no subsystems; reactions are grouped by the subsystem or pathway that their identifiers have in BiGG, VMH, KEGG or MetaCyc, so a group may be only a fragment of its pathway.
Identifiers like lgl:AO203_08880 are KEGG genes, often of other species, which seem to stand in for this genome's matching genes.

- 5-Fluoromuconolactone + H2O ⇌ F- + 2 H+ + Maleylacetate in the cytosol. 5-fluoromuconolactone lactonohydrolase (EC 3.1.1.45), encoded by lgl:AO203_08880 or dpg:DESPIGER_0862 or llu:AKJ09_01258.
- 4-Fluoromuconolactone + H2O ⇌ 2 H+ + F- + Maleylacetate in the cytosol. 4-fluoromuconolactone lactonohydrolase (EC 3.1.1.45), encoded by lgl:AO203_08880 or dpg:DESPIGER_0862 or llu:AKJ09_01258.
- 4-Fluorobenzoate + NADH + O2 + H+ ⇌ 4-Fluorocyclohexadiene-cis,cis-1,2-diol-1-carboxylate + NAD in the cytosol. 4-fluorobenzoate,NADH:oxygen oxidoreductase (1,2-hydroxylating) (EC 1.14.12.10), encoded by hoh:Hoch_5279.
- 2-Fluorobenzoate + NADH + O2 + H+ ⇌ 2-Fluorocyclohexadiene-cis,cis-1,2-diol-1-carboxylate + NAD in the cytosol. 2-fluorobenzoate,NADH:oxygen oxidoreductase (1,2-hydroxylating) (EC 1.14.12.10), encoded by hoh:Hoch_5279.
- 3-Fluorobenzoate + NADH + O2 + H+ ⇌ 3-Fluorocyclohexadiene-cis,cis-1,2-diol-1-carboxylate + NAD in the cytosol. 3-fluorobenzoate,NADH:oxygen oxidoreductase (1,2-hydroxylating) (EC 1.14.12.10), encoded by hoh:Hoch_5279.
- NADH + O2 + H+ + 2-Fluorobenzoate ⇌ 6-Fluorocyclohexadiene-cis,cis-1,2-diol-1-carboxylate + NAD in the cytosol. 2-fluorobenzoate,NADH:oxygen oxidoreductase (1,2-hydroxylating) (EC 1.14.12.10), encoded by hoh:Hoch_5279.
- NADH + O2 + H+ + 3-Fluorobenzoate ⇌ 5-Fluorocyclohexadiene-cis,cis-1,2-diol-1-carboxylate + NAD in the cytosol. 3-fluorobenzoate,NADH:oxygen oxidoreductase (1,2-hydroxylating) (EC 1.14.12.10), encoded by hoh:Hoch_5279.

Genes: lgl:AO203_08880, dpg:DESPIGER_0862, llu:AKJ09_01258, hoh:Hoch_5279